OB03G15380 targets
Oryza brachyantha, PlantRegMap

Method: promoter motif matches that lie in conserved elements or pass the FunTFBS conservation filter

Targets with a functional binding site (FunTFBS) (25):
OB07G17090, OB05G27500, OB04G21260, OB11G25340, OB09G11880, OB08G24800, OB01G34000, OB04G15400, OB03G44530, EPlOBRG00000000865, OB01G21350, OB02G30010, EPlOBRG00000000423, OB02G42800, OB10G17370, OB10G26920, OB06G22880, OB02G17750, OB03G29960, OB11G23880, OB12G14380, OB01G38490, OB01G31910, OB04G21310, OB05G24580

Targets with a motif in a conserved element (49):
EPlOBRG00000000183, EPlOBRG00000001704, EPlOBRG00000001710, EPlOBRG00000002042, OB01G13150, OB01G16480, OB01G17520, OB01G17590, OB01G19370, OB01G21720, OB01G34880, OB01G53930, OB02G11000, OB02G18550, OB02G26530, OB02G35800, OB02G38310, OB02G40530, OB02G42150, OB03G13990, OB03G33870, OB03G46090, OB04G17430, OB04G28720, OB04G35680,
OB05G12350, OB05G26370, OB05G33010, OB05G34040, OB06G16770, OB07G10920, OB07G19920, OB07G20240, OB08G15470, OB08G15740, OB08G22880, OB08G27270, OB08G29660, OB09G18470, OB09G21740, OB09G26330, OB10G16100, OB10G25690, OB11G26550, OB11G27150, OB12G13710, OB12G23970, OB12G24200, OB12G26240
